Organism: Aegilops tauschii
Source: MapMan bin assignment (PLAZA 5.0)

Genes assigned to this bin (2):
- AET4Gv20824300
- AET5Gv20556700

MapMan bin: Protein homeostasis > ubiquitin-proteasome system > ubiquitin-fold protein deconjugation > RUB deconjugation > COP9 signalosome complex > component CSN1
Identifier: 19.2.3.3.1.1
Parent bin: Protein homeostasis > ubiquitin-proteasome system > ubiquitin-fold protein deconjugation > RUB deconjugation > COP9 signalosome complex
